Organism: Paraliobacillus zengyii X-1125, genome GCF_003268595.1 (Bacilli); 13 of 15 orthologous groups of one pathway present.

- AccA, Acetyl-CoA carboxylase alpha subunit (COG0825; EC 6.4.1.2): DM447_RS12860 (WP_112181601.1, 315 aa)
  hydrogencarbonate + acetyl-CoA + ATP = malonyl-CoA + ADP + phosphate + H(+)
- AccB, Biotin carboxyl carrier protein (COG0511): DM447_RS11075 (WP_112181275.1, 161 aa)
- AccD, Acetyl-CoA carboxylase beta subunit (COG0777; EC 6.4.1.2): DM447_RS12865 (WP_112181602.1, 287 aa)
  hydrogencarbonate + acetyl-CoA + ATP = malonyl-CoA + ADP + phosphate + H(+)
- FabD, Malonyl CoA-acyl carrier protein transacylase (COG0331; EC 2.3.1.39): DM447_RS08515 (WP_112180812.1, 315 aa)
  holo-[ACP] + malonyl-CoA = malonyl-[ACP] + CoA
- FabH, 3-oxoacyl-[acyl-carrier-protein] synthase III (COG0332; EC 2.3.1.41;EC 2.3.1.180): DM447_RS04225 (WP_112180036.1, 326 aa), DM447_RS04805 (WP_112180138.1, 311 aa)
  a fatty acyl-[ACP] + malonyl-[ACP] + H(+) = a 3-oxoacyl-[ACP] + holo-[ACP] + CO2; malonyl-[ACP] + acetyl-CoA + H(+) = 3-oxobutanoyl-[ACP] + CO2 + CoA
- FabG, 3-oxoacyl-[acyl-carrier-protein] reductase (COG1028; EC 1.1.1.100): DM447_RS01800 (WP_112179565.1, 267 aa), DM447_RS01830 (WP_112179575.1, 292 aa), DM447_RS03865 (WP_112179975.1, 258 aa), DM447_RS03990 (WP_112179993.1, 256 aa), DM447_RS04365 (WP_112180059.1, 252 aa), DM447_RS04720 (WP_112180123.1, 287 aa), DM447_RS06510 (WP_112180441.1, 256 aa), DM447_RS08520 (WP_112180813.1, 246 aa), DM447_RS09010 (WP_112180905.1, 239 aa), DM447_RS12935 (WP_112181614.1, 248 aa), DM447_RS14475 (WP_112181895.1, 257 aa), DM447_RS14850 (WP_112181969.1, 247 aa), DM447_RS15170 (WP_112182030.1, 262 aa), DM447_RS15230 (WP_112182042.1, 251 aa), DM447_RS15580 (WP_112182110.1, 249 aa), DM447_RS17815 (WP_112182522.1, 248 aa)
  a (3R)-hydroxyacyl-[ACP] + NADP(+) = a 3-oxoacyl-[ACP] + NADPH + H(+)
- FabA, 3-hydroxymyristoyl/3-hydroxydecanoyl-[acyl carrier protein] dehydratase (COG0764; EC 4.2.1.59): DM447_RS15940 (WP_112182177.1, 140 aa)
  a (3R)-hydroxyacyl-[ACP] = a (2E)-enoyl-[ACP] + H2O
- FabI, Enoyl-[acyl-carrier-protein] reductase (COG0623; EC 1.3.1.9): DM447_RS02225 (WP_112179708.1, 259 aa), DM447_RS04940 (WP_112180164.1, 259 aa)
  a 2,3-saturated acyl-[ACP] + NAD(+) = a (2E)-enoyl-[ACP] + NADH + H(+)
- FabB, 3-oxoacyl-[acyl-carrier-protein] synthase (COG0304; EC 2.3.1.41): DM447_RS04810 (WP_112180139.1, 411 aa)
  a fatty acyl-[ACP] + malonyl-[ACP] + H(+) = a 3-oxoacyl-[ACP] + holo-[ACP] + CO2
- PaaJ, Acetyl-CoA acetyltransferase (COG0183; EC 2.3.1.9): DM447_RS09995 (WP_112181087.1, 392 aa)
  2 acetyl-CoA = acetoacetyl-CoA + CoA
- FadB, 3-hydroxyacyl-CoA dehydrogenase (COG1250; EC 1.1.1.35): DM447_RS14100 (WP_112181825.1, 299 aa)
  a (3S)-3-hydroxyacyl-CoA + NAD(+) = a 3-oxoacyl-CoA + NADH + H(+)
- CaiA, Acyl-CoA dehydrogenase (COG1960; EC 1.3.99.-): DM447_RS13825 (WP_112181775.1, 385 aa)
- AcpP, Acyl carrier protein (COG0236): DM447_RS08525 (WP_112180814.1, 77 aa)
Not found in this genome: AccC (COG0439), CaiD (COG1024)

Pathway or system: Fatty acids biosynthesis.
